Organism: Sinosuthora webbiana. Proteins placed by automatic annotation (unreviewed entries).

Member: 3-hydroxyacyl-[acyl-carrier-protein] dehydratase (EC 4.2.1.59); 3-oxoacyl-[acyl-carrier-protein] reductase (EC 1.1.1.100); beta-ketoacyl-[acyl-carrier-protein] synthase I (EC 2.3.1.41); [acyl-carrier-protein] S-malonyltransferase (EC 2.3.1.39); enoyl-[acyl-carrier-protein] reductase (NADPH, Re-specific) (EC 1.3.1.39); enoyl-[acyl-carrier-protein] reductase (EC 1.3.1.104); oleoyl-[acyl-carrier-protein] hydrolase (EC 3.1.2.14); [acyl-carrier-protein] S-acetyltransferase (EC 2.3.1.38). Genes: Fasn (SINWEB_R15124, A0A7K4U306)
  a (3R)-hydroxyacyl-[ACP] = a (2E)-enoyl-[ACP] + H2O [RHEA:13097]
  (3R)-hydroxydecanoyl-[ACP] = (2E)-decenoyl-[ACP] + H2O [RHEA:41860]
  a (3R)-hydroxyacyl-[ACP] + NADP(+) = a 3-oxoacyl-[ACP] + NADPH + H(+) [RHEA:17397]
  a fatty acyl-[ACP] + malonyl-[ACP] + H(+) = a 3-oxoacyl-[ACP] + holo-[ACP] + CO2 [RHEA:22836]
  holo-[ACP] + malonyl-CoA = malonyl-[ACP] + CoA [RHEA:41792]
  octanoyl-[ACP] + malonyl-[ACP] + H(+) = 3-oxodecanoyl-[ACP] + holo-[ACP] + CO2 [RHEA:41852]
  tetradecanoyl-[ACP] + malonyl-[ACP] + H(+) = 3-oxohexadecanoyl-[ACP] + holo-[ACP] + CO2 [RHEA:41900]
  dodecanoyl-[ACP] + malonyl-[ACP] + H(+) = 3-oxotetradecanoyl-[ACP] + holo-[ACP] + CO2 [RHEA:41884]
  hexanoyl-[ACP] + malonyl-[ACP] + H(+) = 3-oxooctanoyl-[ACP] + holo-[ACP] + CO2 [RHEA:41836]
  decanoyl-[ACP] + malonyl-[ACP] + H(+) = 3-oxododecanoyl-[ACP] + holo-[ACP] + CO2 [RHEA:41868]
  butanoyl-[ACP] + malonyl-[ACP] + H(+) = 3-oxohexanoyl-[ACP] + holo-[ACP] + CO2 [RHEA:41820]
  a 2,3-saturated acyl-[ACP] + NADP(+) = a (2E)-enoyl-[ACP] + NADPH + H(+) [RHEA:22564]
  (3R)-hydroxyhexadecanoyl-[ACP] = (2E)-hexadecenoyl-[ACP] + H2O [RHEA:41908]
  3-oxobutanoyl-[ACP] + NADPH + H(+) = (3R)-hydroxybutanoyl-[ACP] + NADP(+) [RHEA:41804]
  (2E)-butenoyl-[ACP] + NADPH + H(+) = butanoyl-[ACP] + NADP(+) [RHEA:41812]
  (3R)-hydroxyhexanoyl-[ACP] = (2E)-hexenoyl-[ACP] + H2O [RHEA:41828]
  3-oxodecanoyl-[ACP] + NADPH + H(+) = (3R)-hydroxydecanoyl-[ACP] + NADP(+) [RHEA:41856]
  3-oxohexadecanoyl-[ACP] + NADPH + H(+) = (3R)-hydroxyhexadecanoyl-[ACP] + NADP(+) [RHEA:41904]
  (3R)-hydroxybutanoyl-[ACP] = (2E)-butenoyl-[ACP] + H2O [RHEA:41808]
  (3R)-hydroxydodecanoyl-[ACP] = (2E)-dodecenoyl-[ACP] + H2O [RHEA:41876]
  (3R)-hydroxyoctanoyl-[ACP] = (2E)-octenoyl-[ACP] + H2O [RHEA:41844]
  (3R)-hydroxytetradecanoyl-[ACP] = (2E)-tetradecenoyl-[ACP] + H2O [RHEA:41892]
  3-oxohexanoyl-[ACP] + NADPH + H(+) = (3R)-hydroxyhexanoyl-[ACP] + NADP(+) [RHEA:41824]
  hexadecanoyl-[ACP] + malonyl-[ACP] + H(+) = 3-oxooctadecanoyl-[ACP] + holo-[ACP] + CO2 [RHEA:41916]
  3-oxooctanoyl-[ACP] + NADPH + H(+) = (3R)-hydroxyoctanoyl-[ACP] + NADP(+) [RHEA:41840]
  (2E)-octenoyl-[ACP] + NADPH + H(+) = octanoyl-[ACP] + NADP(+) [RHEA:41848]
  (3R)-hydroxyoctadecanoyl-[ACP] = (2E)-octadecenoyl-[ACP] + H2O [RHEA:41924]
  (2E)-octadecenoyl-[ACP] + NADPH + H(+) = octadecanoyl-[ACP] + NADP(+) [RHEA:41928]
  3-oxododecanoyl-[ACP] + NADPH + H(+) = (3R)-hydroxydodecanoyl-[ACP] + NADP(+) [RHEA:41872]
  (2E)-tetradecenoyl-[ACP] + NADPH + H(+) = tetradecanoyl-[ACP] + NADP(+) [RHEA:41896]
  hexadecanoyl-[ACP] + H2O = hexadecanoate + holo-[ACP] + H(+) [RHEA:41932]
  acetyl-[ACP] + malonyl-[ACP] + H(+) = 3-oxobutanoyl-[ACP] + holo-[ACP] + CO2 [RHEA:41800]
  3-oxotetradecanoyl-[ACP] + NADPH + H(+) = (3R)-hydroxytetradecanoyl-[ACP] + NADP(+) [RHEA:41888]
  3-oxooctadecanoyl-[ACP] + NADPH + H(+) = (3R)-hydroxyoctadecanoyl-[ACP] + NADP(+) [RHEA:41920]
  tetradecanoyl-[ACP] + H2O = tetradecanoate + holo-[ACP] + H(+) [RHEA:30123]
  (2E)-decenoyl-[ACP] + NADPH + H(+) = decanoyl-[ACP] + NADP(+) [RHEA:41864]
  (2E)-dodecenoyl-[ACP] + NADPH + H(+) = dodecanoyl-[ACP] + NADP(+) [RHEA:41880]
  (2E)-hexenoyl-[ACP] + NADPH + H(+) = hexanoyl-[ACP] + NADP(+) [RHEA:41832]
  (2E)-hexadecenoyl-[ACP] + NADPH + H(+) = hexadecanoyl-[ACP] + NADP(+) [RHEA:41912]
  holo-[ACP] + acetyl-CoA = acetyl-[ACP] + CoA [RHEA:41788]
Member: [acyl-carrier-protein] S-malonyltransferase (EC 2.3.1.39). Genes: Mcat (SINWEB_R08532, A0A7K4US27), Rads1 (SINWEB_R06147, A0A7K4UT38)
  holo-[ACP] + malonyl-CoA = malonyl-[ACP] + CoA [RHEA:41792]
Member: very-long-chain (3R)-3-hydroxyacyl-CoA dehydratase (EC 4.2.1.134). Genes: Hacd2 (SINWEB_R09316, A0A7K4TSM2), Hacd3 (SINWEB_R09906, A0A7K4TYA2), Hacd1 (SINWEB_R04089, A0A7K4UG33), Hacd4 (SINWEB_R01224, A0A7K4UKK9)
  a very-long-chain (3R)-3-hydroxyacyl-CoA = a very-long-chain (2E)-enoyl-CoA + H2O [RHEA:45812]
  (3R)-hydroxyhexadecanoyl-CoA = (2E)-hexadecenoyl-CoA + H2O [RHEA:39159]

Pathway: fatty acid biosynthesis (lipid metabolism) in Sinosuthora webbiana.
